Organism: Sulfitobacter marinus. Proteins placed by automatic annotation (unreviewed entries).

Sub-pathway: alpha-ribazole from 5,6-dimethylbenzimidazole
Step 1 of 2: nicotinate-nucleotide--dimethylbenzimidazole phosphoribosyltransferase (EC 2.4.2.21). Genes: cobT (SAMN04488040_1917, A0A1I6SXP8)
  5,6-dimethylbenzimidazole + nicotinate beta-D-ribonucleotide = alpha-ribazole 5'-phosphate + nicotinate + H(+) [RHEA:11196]

Pathway: alpha-ribazole biosynthesis (nucleoside biosynthesis) in Sulfitobacter marinus.
